Organism: Paenibacillus montanisoli. Proteins placed by automatic annotation (unreviewed entries).

Member: 3-hydroxyacyl-CoA dehydrogenase (EC 1.1.1.35). Genes: DL346_20565 (A0A328TWH8)
  a (3S)-3-hydroxyacyl-CoA + NAD(+) = a 3-oxoacyl-CoA + NADH + H(+) [RHEA:22432]

Pathway: fatty acid beta-oxidation (lipid metabolism) in Paenibacillus montanisoli.
